thiamine formation from pyrithiamine and oxythiamine (yeast) in Saccharina japonica
Subsystem of 16bestgem Saccharina japonica, a genome-scale metabolic model of Saccharina japonica. It holds 4 reactions and 4 genes.

- ATP + 4-amino-2-methyl-5-pyrimidinemethanol => H+ + ADP + 4-amino-2-methyl-5-(phosphooxymethyl)pyrimidine in the cytosol. ATP:4-amino-5-hydroxymethyl-2-methylpyrimidine 5-phosphotransferase, encoded by (SJ18183) or (SJ20500) or (SJ11734).
- 4-amino-2-methyl-5-(phosphooxymethyl)pyrimidine + ATP => 4-amino-2-methyl-5-(diphosphooxymethyl)pyrimidine + ADP in the cytosol. ATP:4-amino-2-methyl-5-phosphomethylpyrimidine phosphotransferase, encoded by (SJ18183) or (SJ20500) or (SJ11734).
- 4-methyl-5-(2-phosphooxyethyl)thiazole + 4-amino-2-methyl-5-(diphosphooxymethyl)pyrimidine + H+ => thiamine phosphate + diphosphate in the cytosol. 2-Methyl-4-amino-5-hydroxymethylpyrimidine-diphosphate:4-methyl-5-, encoded by (SJ20500) or (SJ18183).
- ATP + 5-(2-hydroxyethyl)-4-methylthiazole => H+ + ADP + 4-methyl-5-(2-phosphooxyethyl)thiazole in the cytosol. ATP:4-methyl-5-(2-hydroxyethyl)-thiazole 2-phosphotransferase, encoded by SJ00229.

Genes: SJ18183, SJ20500, SJ11734, SJ00229